ATP-dependent chromatin remodeling - Juglans regia (English walnut)
KEGG pathway jre03082
Organism: Juglans regia (English walnut) (Eukaryotes > Plants > Eudicots > Walnut family)
Projected from a reference pathway through KEGG orthologs, so not all of it need apply to this organism.
Class: Genetic Information Processing > Chromosome

## Genes
- 108995062: ISWI chromatin-remodeling complex ATPase CHR11 isoform X1 [K11654; EC 5.6.2.-]
- 109005955: ISWI chromatin-remodeling complex ATPase CHR11-like [K11654; EC 5.6.2.-]
- 108983738: DNA polymerase epsilon subunit 3 [K02326; EC 2.7.7.7]
- 108989531: WD-40 repeat-containing protein MSI1-like [K10752]
- 108993430: WD-40 repeat-containing protein MSI3-like [K10752]
- 109007921: WD-40 repeat-containing protein MSI4-like [K10752]
- 109009224: WD-40 repeat-containing protein MSI1 [K10752]
- 109009546: WD-40 repeat-containing protein MSI4-like [K10752]
- 109013771: chromodomain-helicase-DNA-binding protein 3 homolog isoform X1 [K11642; EC 5.6.2.-]
- 108986045: helicase protein MOM1-like isoform X1 [K11643; EC 5.6.2.-]
- 109012849: CHD3-type chromatin-remodeling factor PICKLE [K11643; EC 5.6.2.-]
- 108981459: histone deacetylase 6-like [K06067; EC 3.5.1.98]
- 108997370: histone deacetylase 19-like [K06067; EC 3.5.1.98]
- 109000511: histone deacetylase 19-like [K06067; EC 3.5.1.98]
- 109003842: histone deacetylase 6-like [K06067; EC 3.5.1.98]
- 109007743: histone deacetylase 19-like isoform X1 [K06067; EC 3.5.1.98]
- 109008762: histone deacetylase 9 [K06067; EC 3.5.1.98]
- 109002048: ATP-dependent helicase BRM-like isoform X1 [K11647; EC 5.6.2.-]
- 109021524: ATP-dependent helicase BRM-like [K11647; EC 5.6.2.-]
- 109005667: chromatin structure-remodeling complex protein BSH isoform X1 [K11648]
- 108984949: SWI/SNF complex subunit SWI3B [K11649]
- 108997615: SWI/SNF complex subunit SWI3A [K11649]
- 109003052: SWI/SNF complex subunit SWI3C-like [K11649]
- 109003292: SWI/SNF complex subunit SWI3D [K11649]
- 108994354: SWI/SNF complex component SNF12 homolog [K11650]
- 109013636: SWI/SNF complex component SNF12 homolog [K11650]
- 109021886: SWI/SNF complex component SNF12 homolog [K11650]
- 108994583: actin-related protein 4-like isoform X1 [K11340]
- 109005615: actin-related protein 4-like [K11340]
- 108982200: uncharacterized protein LOC108982200 [K22184]
- 108984282: uncharacterized protein LOC108984282 [K22184]
- 108989160: uncharacterized protein LOC108989160 [K22184]
- 108993865: uncharacterized protein LOC108993865 isoform X1 [K22184]
- 108997434: bromodomain and WD repeat-containing protein 1-like [K22184]
- 109002947: uncharacterized protein LOC109002947 [K22184]
- 109006651: uncharacterized protein LOC109006651 [K22184]
- 108982055: chromatin-remodeling ATPase INO80-like [K11665; EC 5.6.2.-]
- 109005253: chromatin-remodeling ATPase INO80-like isoform X1 [K11665; EC 5.6.2.-]
- 109012830: chromatin-remodeling complex subunit ies6 [K11667]
- 108993961: uncharacterized protein LOC108993961 [K11671]
- 108993964: uncharacterized protein LOC108993964 [K11671]
- 108988855: ubiquitin carboxyl-terminal hydrolase 2-like [K05610; EC 3.4.19.12]
- 109004074: ubiquitin carboxyl-terminal hydrolase 2 [K05610; EC 3.4.19.12]
- 109009020: ruvB-like protein 1 [K04499; EC 5.6.2.4]
- 108988561: ruvB-like 2 [K11338; EC 5.6.2.3]
- 108986353: actin-related protein 5-like isoform X1 [K11672]
- 109008570: actin-related protein 5-like isoform X1 [K11672]
- 108986152: actin-related protein 9 [K11673]
- 108979699: protein PHOTOPERIOD-INDEPENDENT EARLY FLOWERING 1-like isoform X2 [K11661; EC 5.6.2.-]
- 109021932: protein PHOTOPERIOD-INDEPENDENT EARLY FLOWERING 1-like [K11661; EC 5.6.2.-]
- 108993700: SWR1-complex protein 4-like [K11324]
- 108979296: transcription initiation factor TFIID subunit 14b-like [K11341]
- 109006549: transcription initiation factor TFIID subunit 14b-like isoform X1 [K11341]
- 108998896: SWR1 complex subunit 2 [K11664]
- 108979305: histone H2A variant 1 [K11251]
- 108987838: histone H2AX [K11251]
- 108992963: probable histone H2A.4 [K11251]
- 108993415: probable histone H2A.1 [K11251]
- 109001805: probable histone H2A variant 3 [K11251]
- 109002625: probable histone H2A.4 [K11251]
- 109004080: histone H2A variant 1-like [K11251]
- 109004532: histone H2AX [K11251]
- 109006290: probable histone H2A variant 3 [K11251]
- 109006778: histone H2A [K11251]
- 109008789: histone H2A variant 1-like [K11251]
- 109009751: histone H2A.1-like [K11251]
- 109011049: histone H2AX-like [K11251]
- 109011219: probable histone H2A variant 3 [K11251]
- 109014347: histone H2A.6 [K11251]
- 109017111: histone H2A.1-like [K11251]
- 108995644: actin-related protein 6 [K11662]
- 108996981: SWR1 complex subunit 6 [K11663]
- 108997673: transformation/transcription domain-associated protein-like isoform X1 [K08874]
- 108979247: protein MRG1 isoform X1 [K11339]
- 109020308: protein MRG1-like isoform X1 [K11339]
- 109004252: uncharacterized protein LOC109004252 [K11322]
- 108991070: chromatin modification-related protein eaf6 [K11344]
- 108995992: chromatin modification-related protein MEAF6-like [K11344]
